Olr1
Organism: Mus musculus (translated from human by orthology)
Identifier: Q9EQ09
Protein name: Oxidized low-density lipoprotein receptor 1

Regulation collected from pathway and interaction resources:
1. Apob (Apolipoprotein B-100) acts on Olr1 [CellTalkDB, EMBRACE, Fantom5, Ramilowski2015, STRING, connectomeDB2020, iTALK; PMID 9763524]
2. Crp (C-reactive protein) activates Olr1 [CellTalkDB, Cellinker, Fantom5, Ramilowski2015, Wang, connectomeDB2020, iTALK, talklr; PMID 21821723]
3. Slitrk4 (SLIT and NTRK-like protein 4) acts on Olr1 [CellPhoneDB, ICELLNET; PMID 35922511]
4. Signalling regulators without a cited paper, each activates Olr1: Krt1, Rxra, Rxrb, Rxrg [Wang]
5. Signalling regulators without a cited paper, each inhibits Olr1: Tlr4 [Wang]
6. Jun (Transcription factor Jun) induces transcription of Olr1 [NTNU.Curated; PMID 19330905, 22597534]
7. Pou2f1 induces transcription of Olr1 [ExTRI, NTNU.Curated; PMID 16173915, 21796333]
8. Ppara (Peroxisome proliferator-activated receptor alpha) induces transcription of Olr1 [ExTRI, GEREDB, NTNU.Curated; PMID 11795293, 15381115]
9. Foxp3 (Forkhead box protein P3) regulates transcription of Olr1 [HTRIdb; PMID 20554955]
10. Hr induces transcription of Olr1 [TRRUST; PMID 20881612]
11. Nfkb1 (Nuclear factor NF-kappa-B p105 subunit) induces transcription of Olr1 [HOCOMOCO, KEGG, TRRUST, DoRothEA confidence C; PMID 15001526]
12. Rela (Transcription factor p65) induces transcription of Olr1 [TRRUST, DoRothEA confidence D; PMID 15001526]
13. Binding partners, no direction known: Olr1 [DIP, HINT, IntAct, Lit-BM-17; PMID 15939022, 15695803, 19664054]; Pou2f3 [KEGG]